PpGpp biosynthesis in Nocardioides psychrotolerans

Class: Purine metabolism. Proteins placed by automatic annotation (unreviewed entries).

Sub-pathway: ppGpp from GTP
Step 1 of 2: GTP diphosphokinase (EC 2.7.6.5). Genes: SAMN05216561_11258 (A0A1I3KJ39)
  GTP + ATP = guanosine 3'-diphosphate 5'-triphosphate + AMP [RHEA:22088]
